DNA replication - Opitutaceae bacterium TAV5
KEGG pathway obt03030
Organism: Opitutaceae bacterium TAV5 (Prokaryotes > Bacteria > Verrucomicrobiota > unclassified Opitutaceae)
The steps and any description are KEGG's general ones. This genome's genes are matched to them by orthology.
Class: Genetic Information Processing > Replication and repair

[Genes]
* OPIT5_15345: DNA-directed DNA polymerase [K02342; EC 2.7.7.7]
* OPIT5_28160: DNA polymerase III subunit alpha [K02337; EC 2.7.7.7]
* OPIT5_05455: DNA polymerase III subunit gamma/tau [K02343; EC 2.7.7.7]
* OPIT5_02270: DNA polymerase III subunit gamma/tau [K02341; EC 2.7.7.7]
* OPIT5_07985: DNA polymerase III subunit delta [K02340; EC 2.7.7.7]
* OPIT5_10505: DNA polymerase III subunit beta [K02338; EC 2.7.7.7]
* OPIT5_15955: DNA helicase [K02314; EC 5.6.2.3]
* OPIT5_28350: DNA primase [K02316; EC 2.7.7.101]
* OPIT5_00360: single-stranded DNA-binding protein [K03111]
* OPIT5_19655: single-stranded DNA-binding protein [K03111]
* OPIT5_17270: ribonuclease H [K03470; EC 3.1.26.4]
* OPIT5_17265: ribonuclease HIII [K03471; EC 3.1.26.4]
* OPIT5_13635: DNA ligase [K01972; EC 6.5.1.2]
* OPIT5_14930: DNA ligase [K01972; EC 6.5.1.2]
* OPIT5_27995: DNA polymerase [K02319; EC 2.7.7.7]
